Pathway: Carbon fixation in photosynthetic organisms - Legionella longbeachae
KEGG pathway llo00710
Organism: Legionella longbeachae (Prokaryotes > Bacteria > other Gammaproteobacteria > Legionella)
Projected from a reference pathway through KEGG orthologs, so not all of it need apply to this organism.
Class: Metabolism > Energy metabolism

CAM (Crassulacean acid metabolism), dark (module M00168, complete in this genome):
1) Phosphoenolpyruvate + CO2 => Oxaloacetate. Orthophosphate + Oxaloacetate <=> H2O + Phosphoenolpyruvate + CO2 (R00345, EC 4.1.1.31). Catalysed by phosphoenolpyruvate carboxylase: capP (LLO_2986).
2) Oxaloacetate => (S)-Malate. (S)-Malate + NAD+ <=> Oxaloacetate + NADH + H+ (R00342, EC 1.1.1.37). Catalysed by malate dehydrogenase: mdh (LLO_2851).

Reductive pentose phosphate cycle (Calvin cycle) (module M00165, partly present):
1) CO2 + D-Ribulose 1,5-bisphosphate => 3-Phospho-D-glycerate. Reaction R00024. No gene is listed for this step.
2) 3-Phospho-D-glycerate => 3-Phospho-D-glyceroyl phosphate. ATP + 3-Phospho-D-glycerate <=> ADP + 3-Phospho-D-glyceroyl phosphate (R01512, EC 2.7.2.3). Catalysed by phosphoglycerate kinase: pgk (LLO_3263).
3) 3-Phospho-D-glyceroyl phosphate => D-Glyceraldehyde 3-phosphate. D-Glyceraldehyde 3-phosphate + Orthophosphate + NAD+ <=> 3-Phospho-D-glyceroyl phosphate + NADH + H+ (R01061, EC 1.2.1.12). Catalysed by glyceraldehyde 3-phosphate dehydrogenase (phosphorylating): gap (LLO_3262).
4) D-Glyceraldehyde 3-phosphate <=> Glycerone phosphate (R01015, EC 5.3.1.1). Catalysed by triosephosphate isomerase (TIM): tpi (LLO_0275).
5) D-Glyceraldehyde 3-phosphate + Glycerone phosphate => D-Fructose 1,6-bisphosphate. D-Fructose 1,6-bisphosphate <=> Glycerone phosphate + D-Glyceraldehyde 3-phosphate (R01068, EC 4.1.2.13). Catalysed by fructose-bisphosphate aldolase, class I: LLO_2717.
6) D-Fructose 1,6-bisphosphate => D-Fructose 6-phosphate. Reaction R00762. No gene is listed for this step.
7) D-Fructose 6-phosphate + D-Glyceraldehyde 3-phosphate <=> D-Erythrose 4-phosphate + D-Xylulose 5-phosphate (R01067, EC 2.2.1.1). Catalysed by transketolase: tkt (LLO_3261).
8) D-Erythrose 4-phosphate + Glycerone phosphate => Sedoheptulose 1,7-bisphosphate. Sedoheptulose 1,7-bisphosphate <=> Glycerone phosphate + D-Erythrose 4-phosphate (R01829, EC 4.1.2.13). Catalysed by fructose-bisphosphate aldolase, class I: LLO_2717.
9) From the product of step 7: D-Erythrose 4-phosphate + D-Fructose 6-phosphate => Sedoheptulose 7-phosphate + D-Glyceraldehyde 3-phosphate. Reaction R08575. No gene is listed for this step.
10) From the product of step 8: Sedoheptulose 1,7-bisphosphate => Sedoheptulose 7-phosphate. Reaction R01845. No gene is listed for this step.
11) Sedoheptulose 7-phosphate + D-Glyceraldehyde 3-phosphate <=> D-Ribose 5-phosphate + D-Xylulose 5-phosphate (R01641, EC 2.2.1.1). Catalysed by transketolase: tkt.
12) D-Ribose 5-phosphate <=> D-Ribulose 5-phosphate (R01056, EC 5.3.1.6). Catalysed by ribose 5-phosphate isomerase A: rpiA (LLO_3323); ribose 5-phosphate isomerase B: LLO_1562.
13) From the product of step 11: D-Xylulose 5-phosphate => D-Ribulose 5-phosphate. D-Ribulose 5-phosphate <=> D-Xylulose 5-phosphate (R01529, EC 5.1.3.1). Catalysed by ribulose-phosphate 3-epimerase: rpe (LLO_0610).
14) D-Ribulose 5-phosphate => D-Ribulose 1,5-bisphosphate. Reaction R01523. No gene is listed for this step.

Further reactions:
- (S)-Malate <=> Pyruvate + CO2. (S)-Malate + NADP+ <=> Pyruvate + CO2 + NADPH + H+ (R00216, EC 1.1.1.40). Catalysed by malate dehydrogenase (oxaloacetate-decarboxylating)(NADP+): LLO_2561.

Modules complete in this genome:
- CAM (Crassulacean acid metabolism), dark (M00168)
